# Carbon fixation pathways in prokaryotes - Methanothermococcus jasoni
KEGG pathway meax00720
Organism: Methanothermococcus jasoni (Prokaryotes > Archaea > Methanobacteriota > Methanothermococcus)
Projected from a reference pathway through KEGG orthologs, so not all of it need apply to this organism.
Only part of this genome's gene assignments is listed here.
Class: Metabolism > Energy metabolism

Reactions:
Acetyl-CoA => Pyruvate. 2 Reduced ferredoxin + Acetyl-CoA + CO2 + 2 H+ <=> 2 Oxidized ferredoxin + Pyruvate + CoA (R01196, EC 1.2.7.11). Catalysed by 2-oxoglutarate/2-oxoacid ferredoxin oxidoreductase subunit beta: Mjas_08200.
Succinate => Succinyl-CoA. ATP + Succinate + CoA <=> ADP + Orthophosphate + Succinyl-CoA (R00405, EC 6.2.1.5). Catalysed by succinyl-CoA synthetase alpha subunit: sucD (Mjas_01205); succinyl-CoA synthetase beta subunit: sucC (Mjas_06195).
Succinyl-CoA => 2-Oxoglutarate. 2 Reduced ferredoxin + Succinyl-CoA + CO2 + 2 H+ <=> 2 Oxidized ferredoxin + 2-Oxoglutarate + CoA (R01197, EC 1.2.7.11, 1.2.7.3). Catalysed by 2-oxoglutarate/2-oxoacid ferredoxin oxidoreductase subunit beta: Mjas_08200.
CO + 5-Methyltetrahydrofolate => Acetyl-CoA + Tetrahydrofolate. Tetrahydrofolate + Acetyl-CoA <=> 5-Methyltetrahydrofolate + CoA + CO (R10243, EC 2.1.1.258, 2.3.1.169). Catalysed by acetyl-CoA decarbonylase/synthase, CODH/ACS complex subunit delta: cdhD (Mjas_06135).
Acetate => Acetyl-CoA. ATP + Acetate + CoA <=> AMP + Diphosphate + Acetyl-CoA (R00235, EC 6.2.1.1). Catalysed by acetyl-CoA synthetase: acs (Mjas_00115).
